IMP biosynthesis via de novo pathway in Caballeronia telluris

Class: Purine metabolism. Proteins placed by automatic annotation (unreviewed entries).

Sub-pathway: IMP from 5-formamido-1-(5-phospho-D-ribosyl)imidazole-4-carboxamide
Step 1 of 1: IMP cyclohydrolase (EC 3.5.4.10); phosphoribosylaminoimidazolecarboxamide formyltransferase (EC 2.1.2.3). Genes: purH (AWB66_01256, A0A158FTL3)
  IMP + H2O = 5-formamido-1-(5-phospho-D-ribosyl)imidazole-4-carboxamide [RHEA:18445]
  (6R)-10-formyltetrahydrofolate + 5-amino-1-(5-phospho-beta-D-ribosyl)imidazole-4-carboxamide = 5-formamido-1-(5-phospho-D-ribosyl)imidazole-4-carboxamide + (6S)-5,6,7,8-tetrahydrofolate [RHEA:22192]

Sub-pathway: N(1)-(5-phospho-D-ribosyl)glycinamide from 5-phospho-alpha-D-ribose 1-diphosphate
Step 1 of 2: amidophosphoribosyltransferase (EC 2.4.2.14). Genes: purF (AWB66_05007, A0A158JZZ6)
  5-phospho-beta-D-ribosylamine + L-glutamate + diphosphate = 5-phospho-alpha-D-ribose 1-diphosphate + L-glutamine + H2O [RHEA:14905]
Step 2 of 2: phosphoribosylamine--glycine ligase (EC 6.3.4.13). Genes: purD (AWB66_00770, A0A158FEJ3)
  5-phospho-beta-D-ribosylamine + glycine + ATP = N(1)-(5-phospho-beta-D-ribosyl)glycinamide + ADP + phosphate + H(+) [RHEA:17453]

Sub-pathway: N(2)-formyl-N(1)-(5-phospho-D-ribosyl)glycinamide from N(1)-(5-phospho-D-ribosyl)glycinamide (10-formyl THF route)
Step 1 of 1: phosphoribosylglycinamide formyltransferase 1 (EC 2.1.2.2). Genes: purN (AWB66_02773, A0A158HYY3)
  N(1)-(5-phospho-beta-D-ribosyl)glycinamide + (6R)-10-formyltetrahydrofolate = N(2)-formyl-N(1)-(5-phospho-beta-D-ribosyl)glycinamide + (6S)-5,6,7,8-tetrahydrofolate + H(+) [RHEA:15053]

Sub-pathway: N(2)-formyl-N(1)-(5-phospho-D-ribosyl)glycinamide from N(1)-(5-phospho-D-ribosyl)glycinamide (formate route)
Step 1 of 1: phosphoribosylglycinamide formyltransferase 2 (EC 6.3.1.21). Genes: purT (AWB66_00791, A0A158FD70)
  N(1)-(5-phospho-beta-D-ribosyl)glycinamide + formate + ATP = N(2)-formyl-N(1)-(5-phospho-beta-D-ribosyl)glycinamide + ADP + phosphate + H(+) [RHEA:24829]

Sub-pathway: 5-amino-1-(5-phospho-D-ribosyl)imidazole from N(2)-formyl-N(1)-(5-phospho-D-ribosyl)glycinamide
Step 1 of 2: phosphoribosylformylglycinamidine synthase (EC 6.3.5.3). Genes: purL (AWB66_02163, A0A158HBY8)
  N(2)-formyl-N(1)-(5-phospho-beta-D-ribosyl)glycinamide + L-glutamine + ATP + H2O = 2-formamido-N(1)-(5-O-phospho-beta-D-ribosyl)acetamidine + L-glutamate + ADP + phosphate + H(+) [RHEA:17129]
Step 2 of 2: phosphoribosylformylglycinamidine cyclo-ligase (EC 6.3.3.1). Genes: purM (AWB66_05258, A0A158K3J2)
  2-formamido-N(1)-(5-O-phospho-beta-D-ribosyl)acetamidine + ATP = 5-amino-1-(5-phospho-beta-D-ribosyl)imidazole + ADP + phosphate + H(+) [RHEA:23032]

Sub-pathway: 5-amino-1-(5-phospho-D-ribosyl)imidazole-4-carboxylate from 5-amino-1-(5-phospho-D-ribosyl)imidazole (N5-CAIR route)
Step 1 of 2: 5-(carboxyamino)imidazole ribonucleotide synthase (EC 6.3.4.18). Genes: purK (AWB66_03637, A0A158J0C4)
  5-amino-1-(5-phospho-beta-D-ribosyl)imidazole + hydrogencarbonate + ATP = 5-carboxyamino-1-(5-phospho-D-ribosyl)imidazole + ADP + phosphate + 2 H(+) [RHEA:19317]
Step 2 of 2: 5-(carboxyamino)imidazole ribonucleotide mutase (EC 5.4.99.18). Genes: purE (AWB66_03638, A0A158IZY2)
  5-carboxyamino-1-(5-phospho-D-ribosyl)imidazole + H(+) = 5-amino-1-(5-phospho-D-ribosyl)imidazole-4-carboxylate [RHEA:13193]

Sub-pathway: 5-amino-1-(5-phospho-D-ribosyl)imidazole-4-carboxamide from 5-amino-1-(5-phospho-D-ribosyl)imidazole-4-carboxylate
Step 1 of 2: phosphoribosylaminoimidazolesuccinocarboxamide synthase (EC 6.3.2.6). Genes: purC (AWB66_03639, A0A158IZU6)
  5-amino-1-(5-phospho-D-ribosyl)imidazole-4-carboxylate + L-aspartate + ATP = (2S)-2-[5-amino-1-(5-phospho-beta-D-ribosyl)imidazole-4-carboxamido]succinate + ADP + phosphate + 2 H(+) [RHEA:22628]
Step 2 of 2: adenylosuccinate lyase (EC 4.3.2.2). Genes: AWB66_03718 (A0A158J277)
  (2S)-2-[5-amino-1-(5-phospho-beta-D-ribosyl)imidazole-4-carboxamido]succinate = 5-amino-1-(5-phospho-beta-D-ribosyl)imidazole-4-carboxamide + fumarate [RHEA:23920]
  N(6)-(1,2-dicarboxyethyl)-AMP = fumarate + AMP [RHEA:16853]

Sub-pathway: formate from 10-formyl-5,6,7,8-tetrahydrofolate
Step 1 of 1: formyltetrahydrofolate deformylase (EC 3.5.1.10). Genes: purU (AWB66_00020, A0A158EPI9), purU (AWB66_01181, A0A158FQU3)
  (6R)-10-formyltetrahydrofolate + H2O = (6S)-5,6,7,8-tetrahydrofolate + formate + H(+) [RHEA:19833]
